Pyruvate metabolism - Shewanella japonica
KEGG pathway sja00620
Organism: Shewanella japonica (Prokaryotes > Bacteria > other Gammaproteobacteria > Shewanella)
Genes are placed on KEGG's reference pathway by orthology. The organism may not use every step.
Class: Metabolism > Carbohydrate metabolism

Pyruvate oxidation, pyruvate => acetyl-CoA (module M00307, complete in this genome)
1. Pyruvate + Thiamin diphosphate => 2-(alpha-Hydroxyethyl)thiamine diphosphate. Pyruvate + Thiamin diphosphate <=> 2-(alpha-Hydroxyethyl)thiamine diphosphate + CO2 (R00014, EC 1.2.4.1). Catalysed by pyruvate dehydrogenase E1 component: SJ2017_0414.
2. 2-(alpha-Hydroxyethyl)thiamine diphosphate + Enzyme N6-(lipoyl)lysine <=> [Dihydrolipoyllysine-residue acetyltransferase] S-acetyldihydrolipoyllysine + Thiamin diphosphate (R03270, EC 1.2.4.1). Catalysed by pyruvate dehydrogenase E1 component: SJ2017_0414.
3. [Dihydrolipoyllysine-residue acetyltransferase] S-acetyldihydrolipoyllysine <=> Acetyl-CoA + Enzyme N6-(dihydrolipoyl)lysine. Acetyl-CoA + Enzyme N6-(dihydrolipoyl)lysine <=> CoA + [Dihydrolipoyllysine-residue acetyltransferase] S-acetyldihydrolipoyllysine (R02569, EC 2.3.1.12). Catalysed by pyruvate dehydrogenase E2 component (dihydrolipoyllysine-residue acetyltransferase): SJ2017_0415.
* Alternative to steps 1-3: Pyruvate => Acetyl-CoA. Pyruvate + CoA + NAD+ <=> Acetyl-CoA + CO2 + NADH + H+ (R00209, EC 1.2.1.104). Catalysed by pyruvate dehydrogenase E1 component: SJ2017_0414; dihydrolipoyl dehydrogenase: SJ2017_0416; pyruvate dehydrogenase E2 component (dihydrolipoyllysine-residue acetyltransferase): SJ2017_0415.
4. Enzyme N6-(dihydrolipoyl)lysine <=> Enzyme N6-(lipoyl)lysine. Enzyme N6-(dihydrolipoyl)lysine + NAD+ <=> Enzyme N6-(lipoyl)lysine + NADH + H+ (R07618, EC 1.8.1.4). Catalysed by dihydrolipoyl dehydrogenase: SJ2017_0416.

Phosphate acetyltransferase-acetate kinase pathway, acetyl-CoA => acetate (module M00579, complete in this genome)
1. Acetyl-CoA <=> Acetyl phosphate. Acetyl-CoA + Orthophosphate <=> CoA + Acetyl phosphate (R00230, EC 2.3.1.8). Catalysed by phosphate acetyltransferase: SJ2017_2637.
2. Acetyl phosphate <=> Acetate. ATP + Acetate <=> ADP + Acetyl phosphate (R00315, EC 2.7.2.1). Catalysed by acetate kinase: SJ2017_2636.

CAM (Crassulacean acid metabolism), dark (module M00168, complete in this genome)
1. Phosphoenolpyruvate + CO2 => Oxaloacetate. Orthophosphate + Oxaloacetate <=> H2O + Phosphoenolpyruvate + CO2 (R00345, EC 4.1.1.31). Catalysed by phosphoenolpyruvate carboxylase: SJ2017_3954.
2. Oxaloacetate <=> (S)-Malate. (S)-Malate + NAD+ <=> Oxaloacetate + NADH + H+ (R00342, EC 1.1.1.37). Catalysed by malate dehydrogenase: SJ2017_0779.

Further reactions
* (S)-Malate <=> Pyruvate + CO2. (S)-Malate + NADP+ <=> Pyruvate + CO2 + NADPH + H+ (R00216, EC 1.1.1.40). Catalysed by malate dehydrogenase (oxaloacetate-decarboxylating)(NADP+): SJ2017_0433.
* Pyruvate <=> Phosphoenolpyruvate. ATP + Pyruvate + H2O <=> AMP + Phosphoenolpyruvate + Orthophosphate (R00199, EC 2.7.9.2). Catalysed by pyruvate, water dikinase: SJ2017_2319.
* Phosphoenolpyruvate => Pyruvate. ATP + Pyruvate <=> ADP + Phosphoenolpyruvate (R00200, EC 2.7.1.40). Catalysed by pyruvate kinase: SJ2017_1965.
* Acetyl-CoA + Formate <=> Pyruvate. Acetyl-CoA + Formate <=> CoA + Pyruvate (R00212, EC 2.3.1.54). Catalysed by formate C-acetyltransferase: SJ2017_2633.
* Acetate <=> Acetyl adenylate. ATP + Acetate <=> Diphosphate + Acetyl adenylate (R00316, EC 6.2.1.1). Catalysed by acetyl-CoA synthetase: SJ2017_1674.
* Acetyl adenylate <=> Acetyl-CoA. Acetyl adenylate + CoA <=> AMP + Acetyl-CoA (R00236, EC 6.2.1.1). Catalysed by acetyl-CoA synthetase: SJ2017_1674.
* Acetyl-CoA => Acetoacetyl-CoA. 2 Acetyl-CoA <=> CoA + Acetoacetyl-CoA (R00238, EC 2.3.1.9). Catalysed by acetyl-CoA C-acetyltransferase: SJ2017_1481.
* Acetyl-CoA => (S)-Malate. (S)-Malate + CoA <=> Acetyl-CoA + H2O + Glyoxylate (R00472, EC 2.3.3.9). Catalysed by malate synthase: SJ2017_3048.
* (S)-Malate <=> Pyruvate. (S)-Malate + NAD+ <=> Pyruvate + CO2 + NADH + H+ (R00214, EC 1.1.1.38). Catalysed by malate dehydrogenase (oxaloacetate-decarboxylating): SJ2017_3295.
* Acetyl-CoA => alpha-Isopropylmalate. alpha-Isopropylmalate + CoA <=> Acetyl-CoA + 3-Methyl-2-oxobutanoic acid + H2O (R01213, EC 2.3.3.13). Catalysed by 2-isopropylmalate synthase: SJ2017_0373.
* (R)-Lactate <=> Pyruvate. (R)-Lactate + NAD+ <=> Pyruvate + NADH + H+ (R00704, EC 1.1.1.28). Catalysed by D-lactate dehydrogenase: SJ2017_0689.
* Oxaloacetate <=> Phosphoenolpyruvate. ATP + Oxaloacetate <=> ADP + Phosphoenolpyruvate + CO2 (R00341, EC 4.1.1.49). Catalysed by phosphoenolpyruvate carboxykinase (ATP): SJ2017_4040.
* Phosphoenolpyruvate => Pyruvate. Nucleoside triphosphate + Pyruvate <=> NDP + Phosphoenolpyruvate (R02320, EC 2.7.1.40). Catalysed by pyruvate kinase: SJ2017_1965.
* Oxaloacetate => Pyruvate. Oxaloacetate + 2 Sodium cation <=> Pyruvate + CO2 + 2 Sodium cation (R12212, EC 7.2.4.2). Catalysed by oxaloacetate decarboxylase (Na+ extruding) subunit alpha: SJ2017_3091; oxaloacetate decarboxylase (Na+ extruding) subunit gamma: SJ2017_3092; carboxybiotin decarboxylase: SJ2017_3090.
* (S)-Malate <=> Fumarate. (S)-Malate <=> Fumarate + H2O (R01082, EC 4.2.1.2). Catalysed by fumarate hydratase, class I: SJ2017_2154.
* Fumarate => Succinate. Quinone + Succinate <=> Hydroquinone + Fumarate (R02164, EC 1.3.5.1). Catalysed by succinate dehydrogenase flavoprotein subunit: SJ2017_3769; succinate dehydrogenase iron-sulfur subunit: SJ2017_3768; succinate dehydrogenase subunit C: SJ2017_3770.
* Fumarate => Succinate. Succinate + 2 Ferricytochrome c <=> Fumarate + 2 Ferrocytochrome c (R13137, EC 1.3.2.4). Catalysed by fumarate reductase (cytochrome): SJ2017_0503.
* Acetaldehyde <=> Acetyl-CoA. Acetaldehyde + CoA + NAD+ <=> Acetyl-CoA + NADH + H+ (R00228, EC 1.2.1.10). Catalysed by acetaldehyde dehydrogenase / alcohol dehydrogenase: SJ2017_1975.
* Ethanol <=> Acetaldehyde. Ethanol + NAD+ <=> Acetaldehyde + NADH + H+ (R00754, EC 1.1.1.1). Catalysed by S-(hydroxymethyl)glutathione dehydrogenase / alcohol dehydrogenase: SJ2017_4194; acetaldehyde dehydrogenase / alcohol dehydrogenase: SJ2017_1975; alcohol dehydrogenase: SJ2017_2900.
* (R)-S-Lactoylglutathione => (R)-Lactate. (R)-S-Lactoylglutathione + H2O <=> Glutathione + (R)-Lactate (R01736, EC 3.1.2.6). Catalysed by hydroxyacylglutathione hydrolase: SJ2017_1822, SJ2017_2736.
* Methylglyoxal => Pyruvate. Methylglyoxal + NAD+ + H2O <=> Pyruvate + NADH + H+ (R00203, EC 1.2.1.22). Catalysed by lactaldehyde dehydrogenase / glycolaldehyde dehydrogenase: SJ2017_2086.
* (S)-Lactaldehyde => (S)-Lactate. (S)-Lactaldehyde + NAD+ + H2O <=> (S)-Lactate + NADH + H+ (R01446, EC 1.2.1.22). Catalysed by lactaldehyde dehydrogenase / glycolaldehyde dehydrogenase: SJ2017_2086.
* (R)-S-Lactoylglutathione <=> Methylglyoxal. (R)-S-Lactoylglutathione <=> Glutathione + Methylglyoxal (R02530, EC 4.4.1.5). Catalysed by lactoylglutathione lyase: SJ2017_0133, SJ2017_0886, SJ2017_1866.

Compounds on the reference map, across all species
Pyruvate; Acetyl-CoA; Acetate; Oxaloacetate; Succinate; Formate; Thiamin diphosphate; Phosphoenolpyruvate; Malonyl-CoA; Acetaldehyde; Fumarate; (S)-Malate; (S)-Lactate; Acetyl phosphate; (R)-Lactate; Acetoacetyl-CoA; (S)-Lactaldehyde; Ethanol; Methylglyoxal; (R)-Lactaldehyde; (R)-2-Hydroxybutane-1,2,4-tricarboxylate; (R)-2-Ethylmalate; alpha-Isopropylmalate; Acetylenedicarboxylate; (R)-S-Lactoylglutathione; 2-Hydroxyethylenedicarboxylate; 2-(alpha-Hydroxyethyl)thiamine diphosphate; Acetyl adenylate; 2-Propylmalate; Enzyme N6-(lipoyl)lysine; Enzyme N6-(dihydrolipoyl)lysine; [Dihydrolipoyllysine-residue acetyltransferase] S-acetyldihydrolipoyllysine

Modules complete in this genome
* Phosphate acetyltransferase-acetate kinase pathway, acetyl-CoA => acetate (M00579)
* CAM (Crassulacean acid metabolism), dark (M00168)
* Pyruvate oxidation, pyruvate => acetyl-CoA (M00307)

Related pathways
* Glycolysis / Gluconeogenesis; Citrate cycle (TCA cycle); Fatty acid biosynthesis; Alanine, aspartate and glutamate metabolism; Glycine, serine and threonine metabolism; Valine, leucine and isoleucine biosynthesis; Lysine biosynthesis; Glyoxylate and dicarboxylate metabolism; Propanoate metabolism; Butanoate metabolism; Nicotinate and nicotinamide metabolism
